Organism: Solanum tuberosum
Source: MapMan bin assignment (Mercator4 v7, UniTato)

Subgroup 1 (5):
Soltu.DM.02G032670, Soltu.DM.02G032680, Soltu.DM.02G032640, Soltu.DM.02G032650, Soltu.DM.03G033450

MapMan bin: 5 > 1 > 9 > 3
Identifier: 5.1.9.3
Parent bin: Lipid metabolism > fatty acid metabolism > fatty acid degradation
Child terms with annotated genes: 5 > 1 > 9 > 3 > 1 (5)
